Fatty acid metabolism in Colobus angolensis palliatus

Class: Lipid metabolism. Proteins placed by automatic annotation (unreviewed entries).

Member: palmitoyl-CoA hydrolase (EC 3.1.2.2). Genes: ENSCANG00000042629.1 (A0A2K5KA01)
  hexadecanoyl-CoA + H2O = hexadecanoate + CoA + H(+) [RHEA:16645]
  tetradecanoyl-CoA + H2O = tetradecanoate + CoA + H(+) [RHEA:40119]
  dodecanoyl-CoA + H2O = dodecanoate + CoA + H(+) [RHEA:30135]
  butanoyl-CoA + H2O = butanoate + CoA + H(+) [RHEA:40111]
Member: unspecific monooxygenase (EC 1.14.14.1). Genes: CYP2E1 (A0A2K5K704)
  an organic molecule + reduced [NADPH--hemoprotein reductase] + O2 = an alcohol + oxidized [NADPH--hemoprotein reductase] + H2O + H(+) [RHEA:17149]
  (5Z,8Z,11Z,14Z,17Z)-eicosapentaenoate + reduced [NADPH--hemoprotein reductase] + O2 = 19-hydroxy-(5Z,8Z,11Z,14Z,17Z)-eicosapentaenoate + oxidized [NADPH--hemoprotein reductase] + H2O + H(+) [RHEA:39787]
  (5Z,8Z,11Z)-eicosatrienoate + reduced [NADPH--hemoprotein reductase] + O2 = 19-hydroxy-(5Z,8Z,11Z)-eicosatrienoate + oxidized [NADPH--hemoprotein reductase] + H2O + H(+) [RHEA:50076]
  dodecanoate + reduced [NADPH--hemoprotein reductase] + O2 = 11-hydroxydodecanoate + oxidized [NADPH--hemoprotein reductase] + H2O + H(+) [RHEA:39751]
  (4Z,7Z,10Z,13Z,16Z,19Z)-docosahexaenoate + reduced [NADPH--hemoprotein reductase] + O2 = 21-hydroxy-(4Z,7Z,10Z,13Z,16Z,19Z)-docosahexaenoate + oxidized [NADPH--hemoprotein reductase] + H2O + H(+) [RHEA:50088]
  tetradecanoate + reduced [NADPH--hemoprotein reductase] + O2 = 13-hydroxytetradecanoate + oxidized [NADPH--hemoprotein reductase] + H2O + H(+) [RHEA:50096]
Member. Genes: ENSCANG00000042629.1 (A0A2K5KA02)
  butanoyl-CoA + H2O = butanoate + CoA + H(+) [RHEA:40111]
Member: acetyl-CoA hydrolase (EC 3.1.2.1). Genes: ENSCANG00000018647.1 (A0A2K5HM84)
  butanoyl-CoA + H2O = butanoate + CoA + H(+) [RHEA:40111]
  acetyl-CoA + H2O = acetate + CoA + H(+) [RHEA:20289]
  hexanoyl-CoA + H2O = hexanoate + CoA + H(+) [RHEA:40115]
Other members. Genes: ENSCANG00000032333.1 (A0A2K5IMS0)
